A KEGG organism pathway
Organism: Kwoniella shivajii (Eukaryotes > Fungi > Basidiomycetes > Tremellomycetes)
Derived from the reference map by orthology, which does not show that the pathway is active here.

Genes:
* IL334_006541 (87958671): (RefSeq) uncharacterized protein [K11462]
* IL334_006642 (87958772): (RefSeq) histone acetyltransferase type [K10752]
* IL334_005965 (87958095): (RefSeq) ubiquitin-conjugating enzyme E2 4 [K06689; EC 2.3.2.23]
* [EC:2.3.2.23]
* IL334_005647 (87957777): (RefSeq) uncharacterized protein [K10276; EC 1.14.11.27]
* IL334_007726 (87959856): (RefSeq) uncharacterized protein [K03094]
* IL334_002594 (87954725): (RefSeq) uncharacterized protein [K11838; EC 3.4.19.12]
* IL334_005730 (87957860): (RefSeq) uncharacterized protein [K03115]
* IL334_006534 (87958664): (RefSeq) uncharacterized protein [K03115]
* IL334_006273 (87958403): (RefSeq) uncharacterized protein [K11805]
* IL334_004677 (87956808): (RefSeq) uncharacterized protein [K14827]
* IL334_001961 (87954092): (RefSeq) uncharacterized protein [K14963]
* IL334_000275 (87952406): (RefSeq) uncharacterized protein [K06067; EC 3.5.1.98]
* IL334_003488 (87955619): (RefSeq) uncharacterized protein [K06067; EC 3.5.1.98]
* IL334_005954 (87958084): (RefSeq) uncharacterized protein [K06067; EC 3.5.1.98]

This pathway is Polycomb repressive complex - Kwoniella shivajii.
KEGG pathway ksh03083
Class: Genetic Information Processing > Chromosome
